Pathway: Limonene and pinene degradation - Marinibacterium anthonyi
KEGG pathway manh00903
Organism: Marinibacterium anthonyi (Prokaryotes > Bacteria > Alphaproteobacteria > Marinibacterium)
Derived from the reference map by orthology, which does not show that the pathway is active here.
Class: Metabolism > Metabolism of terpenoids and polyketides

Reactions
* Perillyl aldehyde => Perillic acid. Perillyl aldehyde + H2O + NAD+ <=> Perillic acid + NADH + H+ (R06366, EC 1.2.1.3). Catalysed by aldehyde dehydrogenase (NAD+): ald_1 (LA6_000228), aldA (LA6_004803), betB_3 (LA6_005227), puuC_2 (LA6_005452), xylC_2 (LA6_005901).
